# Cell cycle organisation > mitosis and meiosis > sister chromatid separation > spindle assembly checkpoint machinery > checkpoint protein (BUB3)

Organism: Panicum hallii
Source: MapMan bin assignment (PLAZA 5.0)

Genes assigned to this bin (2):
- Pahal.9G417900
- Pahal.9G080600

Identifier: 13.3.4.5.2
Parent bin: Cell cycle organisation > mitosis and meiosis > sister chromatid separation > spindle assembly checkpoint machinery
